Organism: Parazoarcus communis. Proteins placed by automatic annotation (unreviewed entries).

Sub-pathway: 7,8-diaminononanoate from 8-amino-7-oxononanoate (SAM route)
Step 1 of 1: adenosylmethionine--8-amino-7-oxononanoate transaminase (EC 2.6.1.62). Genes: bioA (CEW83_04680, A0A2U8GN46)
  (8S)-8-amino-7-oxononanoate + S-adenosyl-L-methionine = S-adenosyl-4-methylsulfanyl-2-oxobutanoate + (7R,8S)-7,8-diammoniononanoate [RHEA:16861]

Sub-pathway: biotin from 7,8-diaminononanoate
Step 1 of 2: dethiobiotin synthase (EC 6.3.3.3). Genes: bioD (CEW83_04700, A0A2U8GNQ8)
  (7R,8S)-7,8-diammoniononanoate + CO2 + ATP = (4R,5S)-dethiobiotin + ADP + phosphate + 3 H(+) [RHEA:15805]
Step 2 of 2: biotin synthase (EC 2.8.1.6). Genes: bioB (CEW83_20705, A0A2U8GWG3)
  (4R,5S)-dethiobiotin + (sulfur carrier)-SH + 2 reduced [2Fe-2S]-[ferredoxin] + 2 S-adenosyl-L-methionine = (sulfur carrier)-H + biotin + 2 5'-deoxyadenosine + 2 L-methionine + 2 oxidized [2Fe-2S]-[ferredoxin] [RHEA:22060]

Not placed at a step:
Member: malonyl-[acyl-carrier protein] O-methyltransferase (EC 2.1.1.197). Genes: bioC (CEW83_04695, A0A2U8GQ23), bioC (CEW83_20700, A0A2U8GY21)
  malonyl-[ACP] + S-adenosyl-L-methionine = malonyl-[ACP] methyl ester + S-adenosyl-L-homocysteine [RHEA:17105]
Member: 8-amino-7-oxononanoate synthase (EC 2.3.1.47). Genes: bioF (CEW83_04685, A0A2U8GUX9)
  6-carboxyhexanoyl-[ACP] + L-alanine + H(+) = (8S)-8-amino-7-oxononanoate + holo-[ACP] + CO2 [RHEA:42288]

Pathway: biotin biosynthesis (cofactor biosynthesis) in Parazoarcus communis.
